Organism: Amycolatopsis acidicola. Proteins placed by automatic annotation (unreviewed entries).

Member: glycine hydroxymethyltransferase (EC 2.1.2.1). Genes: glyA (FPZ12_030890, A0A5N0UU59)
  (6R)-5,10-methylene-5,6,7,8-tetrahydrofolate + glycine + H2O = (6S)-5,6,7,8-tetrahydrofolate + L-serine [RHEA:15481]
Member: methylenetetrahydrofolate reductase (NADH) (EC 1.5.1.54); methylenetetrahydrofolate reductase [NAD(P)H] (EC 1.5.1.20). Genes: FPZ12_019015 (A0A5N0V4H6), FPZ12_005565 (A0A5N0VLN0), FPZ12_004100 (A0A5N0VLR5)
  (6S)-5-methyl-5,6,7,8-tetrahydrofolate + NAD(+) = (6R)-5,10-methylene-5,6,7,8-tetrahydrofolate + NADH + H(+) [RHEA:19821]
Member: methylenetetrahydrofolate dehydrogenase (NADP(+)) (EC 1.5.1.5); methenyltetrahydrofolate cyclohydrolase (EC 3.5.4.9). Genes: folD (FPZ12_022835, A0A5N0UZA3), folD (FPZ12_005555, A0A5N0VH39), folD (FPZ12_004085, A0A5N0VK98)
  (6R)-5,10-methylene-5,6,7,8-tetrahydrofolate + NADP(+) = (6R)-5,10-methenyltetrahydrofolate + NADPH [RHEA:22812]
  (6R)-5,10-methenyltetrahydrofolate + H2O = (6R)-10-formyltetrahydrofolate + H(+) [RHEA:23700]
Member: methenyltetrahydrofolate cyclohydrolase (EC 3.5.4.9); methylenetetrahydrofolate dehydrogenase (NADP(+)) (EC 1.5.1.5). Genes: folD (FPZ12_033790, A0A5N0UR91)
  (6R)-5,10-methenyltetrahydrofolate + H2O = (6R)-10-formyltetrahydrofolate + H(+) [RHEA:23700]
  (6R)-5,10-methylene-5,6,7,8-tetrahydrofolate + NADP(+) = (6R)-5,10-methenyltetrahydrofolate + NADPH [RHEA:22812]
Other members. Genes: FPZ12_013765 (A0A5N0V7H3), FPZ12_004125 (A0A5N0VIV9)

Pathway: tetrahydrofolate interconversion (one-carbon metabolism) in Amycolatopsis acidicola.
